Pyridoxal 5'-phosphate salvage in Enemella dayhoffiae

Class: Cofactor metabolism. Proteins placed by automatic annotation (unreviewed entries).

Sub-pathway: pyridoxal 5'-phosphate from pyridoxine 5'-phosphate
Step 1 of 1: pyridoxal 5'-phosphate synthase (EC 1.4.3.5). Genes: pdxH (CGZ93_03735, A0A255H9K7)
  pyridoxine 5'-phosphate + O2 = pyridoxal 5'-phosphate + H2O2 [RHEA:15149]
  pyridoxamine 5'-phosphate + O2 + H2O = pyridoxal 5'-phosphate + H2O2 + NH4(+) [RHEA:15817]
